Organism: Glycine max
Source: MapMan bin assignment (PLAZA 5.0)

Genes assigned to this bin (1):
- LOC100796770 (phosphatase IMPL1, chloroplastic)

MapMan bin: Multi-process regulation > phosphatidylinositol and inositol phosphate system > degradation > inositol-phosphate monophosphatase (IMPL)
Identifier: 27.5.2.2
Parent bin: Multi-process regulation > phosphatidylinositol and inositol phosphate system > degradation
